One subsystem of EMBL GEMs Loktanella salsilacus DSM 16199, a genome-scale metabolic model of Loktanella salsilacus DSM 16199: 13 reactions and 11 genes.
The model file names no subsystems; reactions are grouped by the subsystem or pathway that their identifiers have in BiGG, VMH, KEGG or MetaCyc, so a group may be only a fragment of its pathway.

reaction | equation | compartment | EC | gene rule | PMID
Alkaline phosphatase  Dihydroneopterin | 2-Amino-4-hydroxy-6-(erythro-1,2,3-trihydroxypropyl)dihydropteridine triphosphate + 3 H2O -> Dihydroneopterin + 2 H+ + 3 Phosphate | cytosol | 3.1.3.1 | WP_090185947.1 | -
Glycolaldehyde dehydrogenase | Glycolaldehyde + H2O + NAD+ -> Glycolate + 2 H+ + NADH | cytosol | 1.2.1.21 | WP_090186380.1 or WP_090192079.1 | -
2-amino-4-hydroxy-6-hydroxymethyldihydropteridine diphosphokinase | ATP + 2 Amino 4 hydroxy 6 hydroxymethyl 7 8 dihydropteridine -> AMP + H+ + 2 Amino 4 hydroxy 6 hydroxymethyl 7 8 dihydropteridine diphosphate | cytosol | - | WP_090190682.1 | -
Dihydropteroate synthase | 4-Aminobenzoate + 2 Amino 4 hydroxy 6 hydroxymethyl 7 8 dihydropteridine diphosphate -> Dihydropteroate + Diphosphate | cytosol | 2.5.1.15 | WP_090189326.1 or WP_090190682.1 | -
Methylenetetrahydrofolate dehydrogenase (NADP) | 5,10-Methylenetetrahydrofolate + NADP+ <-> 5,10-Methenyltetrahydrofolate + NADPH | cytosol | 1.5.1.5 | folD [WP_090185691_1] | -
Methenyltetrahydrofolate cyclohydrolase | H2O + 5,10-Methenyltetrahydrofolate <-> 10-Formyltetrahydrofolate + H+ | cytosol | 3.5.4.9 | folD [WP_090185691_1] | -
Formyltetrahydrofolate deformylase | 10-Formyltetrahydrofolate + H2O -> Formate + H+ + 5,6,7,8-Tetrahydrofolate | cytosol | 3.5.1.10 | WP_090186741.1 | -
Tetrahydrofolate aminomethyltransferase | H2O + 5,10-Methenyltetrahydrofolate -> 5-Formyltetrahydrofolate + H+ | cytosol | 2.1.2.10 | glyA [WP_090189137_1] | -
Aminomethyltransferase | 5-Formyltetrahydrofolate + H+ -> H2O + 5,10-Methenyltetrahydrofolate | cytosol | 2.1.2.10 | WP_090188298.1 or WP_090190552.1 | -
5 formethyltetrahydrofolate cyclo ligase | 5-Formyltetrahydrofolate + ATP -> ADP + 5,10-Methenyltetrahydrofolate + Phosphate | cytosol | 6.3.3.2 | WP_090188298.1 | -
5-Formyltetrahydrofolate | 5-Formyltetrahydrofolate + L-Glutamate + H+ -> 5,6,7,8-Tetrahydrofolate + N-Formyl-L-glutamate | cytosol | 2.1.2.5 | - | -
5,10-methylenetetrahydrofolate reductase (NADH) | 2 H+ + 5,10-Methylenetetrahydrofolate + NADH -> 5-Methyltetrahydrofolate + NAD+ | cytosol | 1.5.1.20 | metF [WP_090187155_1] | -
5,10-methylenetetrahydrofolate reductase (NADH) | H+ + 5,10-Methylenetetrahydrofolate + NADH -> 5-Methyltetrahydrofolate + NAD+ | cytosol | 1.5.1.20 | metF [WP_090187155_1] | -

Genes: WP_090185947.1, WP_090189326.1, WP_090190682.1, WP_090188298.1, WP_090190552.1, WP_090186741.1, WP_090186380.1, WP_090192079.1, folD, metF, glyA

Subsystem: Folate Metabolism